DTTP biosynthesis in Corynebacterium deserti GIMN1.010

Class: Pyrimidine metabolism. Proteins placed by automatic annotation (unreviewed entries).

Member: thymidylate synthase (EC 2.1.1.45). Genes: thyA (CDES_04255, A0A0M4CHG7)
  dUMP + (6R)-5,10-methylene-5,6,7,8-tetrahydrofolate = 7,8-dihydrofolate + dTMP [RHEA:12104]
Member: thymidylate synthase (FAD) (EC 2.1.1.148). Genes: thyX (CDES_08830, A0A0M4CIV8)
  dUMP + (6R)-5,10-methylene-5,6,7,8-tetrahydrofolate + NADPH + H(+) = dTMP + (6S)-5,6,7,8-tetrahydrofolate + NADP(+) [RHEA:29043]
